# Nucleotide metabolism > pyrimidines > de novo biosynthesis > CTP synthetase

Organism: Triticum turgidum
Source: MapMan bin assignment (PLAZA 5.0)

Genes assigned to this bin (9):
TRITD1Av1G219080, TRITD3Av1G157390, TRITD1Av1G224920, TRITD1Bv1G217260, TRITD1Bv1G222670, TRITD5Av1G048200, TRITD3Bv1G130840, TRITD3Av1G147090, TRITD3Bv1G137940

Identifier: 6.2.1.6
Parent bin: Nucleotide metabolism > pyrimidines > de novo biosynthesis
